A KEGG organism pathway
Organism: Pseudochrobactrum sp. XF203 (Prokaryotes > Bacteria > Alphaproteobacteria > Pseudochrobactrum)
Derived from the reference map by orthology, which does not show that the pathway is active here.

Reaction sequence 1
(1) Oxaloacetate => Phosphoenolpyruvate. ATP + Oxaloacetate <=> ADP + Phosphoenolpyruvate + CO2 (R00341, EC 4.1.1.49). Catalysed by phosphoenolpyruvate carboxykinase (ATP): LDL70_15195.
(2) Phosphoenolpyruvate <=> 2-Phospho-D-glycerate. 2-Phospho-D-glycerate <=> Phosphoenolpyruvate + H2O (R00658, EC 4.2.1.11). Catalysed by enolase 1/2/3: eno (LDL70_06060).
(3) 2-Phospho-D-glycerate <=> 3-Phospho-D-glycerate (R01518, EC 5.4.2.11). Catalysed by 2,3-bisphosphoglycerate-dependent phosphoglycerate mutase: LDL70_12085.
(4) 3-Phospho-D-glycerate <=> 3-Phospho-D-glyceroyl phosphate. ATP + 3-Phospho-D-glycerate <=> ADP + 3-Phospho-D-glyceroyl phosphate (R01512, EC 2.7.2.3). Catalysed by phosphoglycerate kinase: LDL70_13310.
(5) 3-Phospho-D-glyceroyl phosphate <=> D-Glyceraldehyde 3-phosphate. D-Glyceraldehyde 3-phosphate + Orthophosphate + NAD+ <=> 3-Phospho-D-glyceroyl phosphate + NADH + H+ (R01061, EC 1.2.1.12). Catalysed by glyceraldehyde 3-phosphate dehydrogenase (phosphorylating): gap (LDL70_13305).
(6) D-Glyceraldehyde 3-phosphate <=> Glycerone phosphate (R01015, EC 5.3.1.1). Catalysed by triosephosphate isomerase (TIM): tpiA (LDL70_05825).
(7) Glycerone phosphate + D-Glyceraldehyde 3-phosphate <=> D-Fructose 1,6-bisphosphate. D-Fructose 1,6-bisphosphate <=> Glycerone phosphate + D-Glyceraldehyde 3-phosphate (R01068, EC 4.1.2.13). Catalysed by fructose-bisphosphate aldolase, class I: LDL70_13320.
(8) D-Fructose 1,6-bisphosphate => D-Fructose 6-phosphate. D-Fructose 1,6-bisphosphate + H2O <=> D-Fructose 6-phosphate + Orthophosphate (R00762, EC 3.1.3.11). Catalysed by fructose-1,6-bisphosphatase II / sedoheptulose-1,7-bisphosphatase: glpX (LDL70_09395).

Reaction sequence 2
(1) Pyruvate + Thiamin diphosphate => 2-(alpha-Hydroxyethyl)thiamine diphosphate. Pyruvate + Thiamin diphosphate <=> 2-(alpha-Hydroxyethyl)thiamine diphosphate + CO2 (R00014, EC 1.2.4.1). Catalysed by pyruvate dehydrogenase E1 component subunit alpha: pdhA (LDL70_06070); pyruvate dehydrogenase E1 component subunit beta: LDL70_06075.
(2) 2-(alpha-Hydroxyethyl)thiamine diphosphate + Enzyme N6-(lipoyl)lysine <=> [Dihydrolipoyllysine-residue acetyltransferase] S-acetyldihydrolipoyllysine + Thiamin diphosphate (R03270, EC 1.2.4.1). Catalysed by pyruvate dehydrogenase E1 component subunit alpha: pdhA; pyruvate dehydrogenase E1 component subunit beta: LDL70_06075.
(3) [Dihydrolipoyllysine-residue acetyltransferase] S-acetyldihydrolipoyllysine <=> Acetyl-CoA + Enzyme N6-(dihydrolipoyl)lysine. Acetyl-CoA + Enzyme N6-(dihydrolipoyl)lysine <=> CoA + [Dihydrolipoyllysine-residue acetyltransferase] S-acetyldihydrolipoyllysine (R02569, EC 2.3.1.12). Catalysed by pyruvate dehydrogenase E2 component (dihydrolipoyllysine-residue acetyltransferase): LDL70_06080.
  Alternative to steps 1-3: Pyruvate => Acetyl-CoA. Pyruvate + CoA + NAD+ <=> Acetyl-CoA + CO2 + NADH + H+ (R00209, EC 1.2.1.104). Catalysed by pyruvate dehydrogenase E1 component subunit alpha: pdhA; pyruvate dehydrogenase E1 component subunit beta: LDL70_06075; dihydrolipoyl dehydrogenase: lpdA (LDL70_01550), lpdA (LDL70_06090), lpdA (LDL70_14950); pyruvate dehydrogenase E2 component (dihydrolipoyllysine-residue acetyltransferase): LDL70_06080.
(4) Enzyme N6-(dihydrolipoyl)lysine <=> Enzyme N6-(lipoyl)lysine. Enzyme N6-(dihydrolipoyl)lysine + NAD+ <=> Enzyme N6-(lipoyl)lysine + NADH + H+ (R07618, EC 1.8.1.4). Catalysed by dihydrolipoyl dehydrogenase: lpdA.

Reaction sequence 3 (genes listed for only part of it)
(1) alpha-D-Glucose => alpha-D-Glucose 6-phosphate. ATP + alpha-D-Glucose <=> ADP + alpha-D-Glucose 6-phosphate (R01786, EC 2.7.1.2). Catalysed by glucokinase: LDL70_12070.
(2) alpha-D-Glucose 6-phosphate <=> D-Fructose 6-phosphate (R13199, EC 5.3.1.9). Catalysed by glucose-6-phosphate isomerase: pgi (LDL70_01045).
(3) D-Fructose 6-phosphate => D-Fructose 1,6-bisphosphate. Reaction R00756 or R05805. No gene is listed for this step.
(4) D-Fructose 1,6-bisphosphate <=> Glycerone phosphate + D-Glyceraldehyde 3-phosphate. Reaction R01068 (LDL70_13320), as in step 7 of reaction sequence 1.
(5) Glycerone phosphate <=> D-Glyceraldehyde 3-phosphate. Reaction R01015 (tpiA), as in step 6 of reaction sequence 1.
(6) D-Glyceraldehyde 3-phosphate <=> 3-Phospho-D-glyceroyl phosphate. Reaction R01061 (gap), as in step 5 of reaction sequence 1.
(7) 3-Phospho-D-glyceroyl phosphate <=> 3-Phospho-D-glycerate. Reaction R01512 (LDL70_13310), as in step 4 of reaction sequence 1.
(8) 3-Phospho-D-glycerate <=> 2-Phospho-D-glycerate. Reaction R01518 (LDL70_12085), as in step 3 of reaction sequence 1.
(9) 2-Phospho-D-glycerate <=> Phosphoenolpyruvate. Reaction R00658 (eno), as in step 2 of reaction sequence 1.
(10) Phosphoenolpyruvate => Pyruvate. ATP + Pyruvate <=> ADP + Phosphoenolpyruvate (R00200, EC 2.7.1.40). Catalysed by pyruvate kinase: pyk (LDL70_13470), pyk (LDL70_17880).

Further reactions
  beta-D-Glucose => beta-D-Glucose 6-phosphate. ATP + beta-D-Glucose <=> ADP + beta-D-Glucose 6-phosphate (R01600, EC 2.7.1.2). Catalysed by glucokinase: LDL70_12070.
  alpha-D-Glucose 6-phosphate <=> beta-D-Glucose 6-phosphate (R02739, EC 5.3.1.9). Catalysed by glucose-6-phosphate isomerase: pgi.
  alpha-D-Glucose 6-phosphate <=> beta-D-Fructose 6-phosphate (R02740, EC 5.3.1.9). Catalysed by glucose-6-phosphate isomerase: pgi.
  Pyruvate <=> Phosphoenolpyruvate. ATP + Pyruvate + Orthophosphate <=> AMP + Phosphoenolpyruvate + Diphosphate (R00206, EC 2.7.9.1). Catalysed by pyruvate, orthophosphate dikinase: ppdK (LDL70_03780).
  Acetate => Acetyl-CoA. ATP + Acetate + CoA <=> AMP + Diphosphate + Acetyl-CoA (R00235, EC 6.2.1.1). Catalysed by acetyl-CoA synthetase: LDL70_01470, acs (LDL70_13685).
  Acetaldehyde <=> Acetate. Acetaldehyde + NAD+ + H2O <=> Acetate + NADH + H+ (R00710, EC 1.2.1.3). Catalysed by aldehyde dehydrogenase (NAD+): LDL70_01495, LDL70_17205, LDL70_17330.
  Acetaldehyde <=> Acetate. Acetaldehyde + NADP+ + H2O <=> Acetate + NADPH + H+ (R00711, EC 1.2.1.-). Catalysed by aldehyde dehydrogenase: LDL70_00915.
  Ethanol <=> Acetaldehyde. Ethanol + NAD+ <=> Acetaldehyde + NADH + H+ (R00754, EC 1.1.1.1). Catalysed by alcohol dehydrogenase: LDL70_08145; S-(hydroxymethyl)glutathione dehydrogenase / alcohol dehydrogenase: LDL70_00575; alcohol dehydrogenase, propanol-preferring: LDL70_00920.
  D-Glucose 1-phosphate <=> alpha-D-Glucose 6-phosphate (R00959, EC 5.4.2.2). Catalysed by phosphoglucomutase: LDL70_00255; phosphomannomutase / phosphoglucomutase: LDL70_00890.
  Ethanol => Acetaldehyde. Ethanol + Ubiquinone <=> Acetaldehyde + Ubiquinol (R09479, EC 1.1.5.5). Catalysed by alcohol dehydrogenase (quinone), cytochrome c subunit: LDL70_12605.

Other genes on the map
  LDL70_08890

Name of this pathway: Glycolysis / Gluconeogenesis - Pseudochrobactrum sp. XF203
KEGG pathway psxf00010
Class: Metabolism > Carbohydrate metabolism

Modules complete in this genome
  Glycolysis, core module involving three-carbon compounds (M00002)
  Gluconeogenesis, oxaloacetate => fructose-6P (M00003)
  Pyruvate oxidation, pyruvate => acetyl-CoA (M00307)
